Protein lipoylation via endogenous pathway in Desulfovibrio subterraneus

Class: Protein modification. Proteins placed by automatic annotation (unreviewed entries).

Sub-pathway: protein N(6)-(lipoyl)lysine from octanoyl-[acyl-carrier-protein]
Step 1 of 2: lipoyl(octanoyl) transferase (EC 2.3.1.181). Genes: lipB (DSM101010T_03200, A0A7J0BFK4)
  octanoyl-[ACP] + L-lysyl-[protein] = N(6)-octanoyl-L-lysyl-[protein] + holo-[ACP] + H(+) [RHEA:17665]
Step 2 of 2: lipoyl synthase (EC 2.8.1.8). Genes: lipA (DSM101010T_03210, A0A7J0BE57)
  [[Fe-S] cluster scaffold protein carrying a second [4Fe-4S](2+) cluster] + N(6)-octanoyl-L-lysyl-[protein] + 2 oxidized [2Fe-2S]-[ferredoxin] + 2 S-adenosyl-L-methionine + 4 H(+) = [[Fe-S] cluster scaffold protein] + N(6)-[(R)-dihydrolipoyl]-L-lysyl-[protein] + 4 Fe(3+) + 2 hydrogen sulfide + 2 5'-deoxyadenosine + 2 L-methionine + 2 reduced [2Fe-2S]-[ferredoxin] [RHEA:16585]
